Urate degradation in Novosphingobium subterraneum

Class: Purine metabolism. Proteins placed by automatic annotation (unreviewed entries).

Sub-pathway: (S)-allantoin from urate
Step 3 of 3: 2-oxo-4-hydroxy-4-carboxy-5-ureidoimidazoline decarboxylase (EC 4.1.1.97). Genes: pucL (NJ75_03978, A0A0B8ZIZ1)
  5-hydroxy-2-oxo-4-ureido-2,5-dihydro-1H-imidazole-5-carboxylate + H(+) = (S)-allantoin + CO2 [RHEA:26301]
